# Corynebacterium pseudotuberculosis PAT16

Carbohydrate-active enzymes of this genome, by CAZy family (locus or protein name [GenBank protein]).
Taxonomy ID: 1719
Lineage: cellular organisms; Bacteria; Bacillati; Actinomycetota; Actinomycetes; Mycobacteriales; Corynebacteriaceae; Corynebacterium
Glycoside Hydrolases (GH) in 18 proteins; GlycosylTransferases (GT) in 27 proteins; Carbohydrate Esterases (CE) in 5 proteins; Carbohydrate-Binding Modules (CBM) in 3 proteins

GH3
  CpPAT16_03370 [QGX52808.1]
GH13
  CpPAT16_00240 [QGX52255.1]
  CpPAT16_08845 [QGX53784.1]
GH15
  CpPAT16_10255 [QGX54044.1]
GH18
  CpPAT16_03575 [QGX52842.1]
GH25
  CpPAT16_00335 [QGX54122.1]
GH32
  CpPAT16_09210 [QGX53855.1]
GH33
  CpPAT16_01970 [QGX52558.1]
GH76
  CpPAT16_03735 [QGX52868.1]
GH77
  CpPAT16_05420 (MalQ) [QGX53163.1]
GH183
  CpPAT16_00995 [QGX52385.1]
GHnc
  CpPAT16_09735 [QGX53954.1]
  CpPAT16_10160 [QGX54031.1]
  CpPAT16_09580 [QGX53924.1]
  CpPAT16_10065 [QGX54013.1]
GT2
  CpPAT16_00555 [QGX52311.1]
  CpPAT16_02530 [QGX52661.1]
  CpPAT16_03235 [QGX52785.1]
  CpPAT16_08025 [QGX53635.1]
GT4
  CpPAT16_09200 (GlgA) [QGX53853.1]
  CpPAT16_06010 [QGX53266.1]
  CpPAT16_01320 (MshA) [QGX52440.1]
  CpPAT16_07195 [QGX53480.1]
  CpPAT16_01535 [QGX52482.1]
  CpPAT16_03340 [QGX52804.1]
GT20
  CpPAT16_04275 [QGX52969.1]
GT28
  CpPAT16_06130 (MurG) [QGX53288.1]
GT35
  CpPAT16_06360 (GlgP) [QGX53332.1]
GT39
  CpPAT16_09770 [QGX53961.1]
GT51
  CpPAT16_01035 [QGX52389.1]
  CpPAT16_10295 [QGX54052.1]
GT53
  CpPAT16_00510 [QGX52303.1]
GT81
  CpPAT16_09230 [QGX53859.1]
GT85
  CpPAT16_00515 [QGX52304.1]
GT87
  CpPAT16_03950 [QGX52909.1]
  CpPAT16_03045 [QGX54151.1]
  CpPAT16_03260 [QGX52790.1]
GT89
  CpPAT16_03250 [QGX52788.1]
GT119
  CpPAT16_06125 [QGX53287.1]
  CpPAT16_00180 [QGX52245.1]
GTnc
  CpPAT16_00870 [QGX54128.1]
  CpPAT16_07120 [QGX53472.1]
CE1
  CpPAT16_03255 [QGX52789.1]
  CpPAT16_03265 [QGX52791.1]
CE9
  CpPAT16_10405 [QGX54074.1]
CE14
  CpPAT16_09525 (McA) [QGX53914.1]
  CpPAT16_09295 (MshB) [QGX53872.1]
CBM48+GH13
  CpPAT16_06260 (GlgX) [QGX53312.1]
  CpPAT16_09625 (PulA) [QGX53933.1]
  CpPAT16_08850 (GlgB) [QGX53785.1]